# Protein translocation > chloroplast > outer envelope TOC translocation system > regulatory factor (Toc12)

Organism: Beta vulgaris subsp. vulgaris
Source: MapMan bin assignment (MapMan store resource 534)

Genes assigned to this bin (1):
- bv5_125020_pjpi

Identifier: 23.1.2.5
Parent bin: Protein translocation > chloroplast > outer envelope TOC translocation system
